Organism: Anthoceros agrestis
Source: MapMan bin assignment (PLAZA 5.0)

Genes assigned to this bin (3):
- AagrBONN_evm.TU.Sc2ySwM_228.4938
- AagrBONN_evm.TU.Sc2ySwM_117.2838
- AagrBONN_evm.TU.Sc2ySwM_228.5027

MapMan bin: Amino acid metabolism > biosynthesis > aspartate family > aspartate-derived amino acids > methionine > S-methylmethionine cycle > homocysteine S-methyltransferase
Identifier: 4.1.2.2.6.3.1
Parent bin: Amino acid metabolism > biosynthesis > aspartate family > aspartate-derived amino acids > methionine > S-methylmethionine cycle
